Pentose and glucuronate interconversion in Chryseobacterium nematophagum

Class: Carbohydrate metabolism. Proteins placed by automatic annotation (unreviewed entries).

Member: glucuronate isomerase (EC 5.3.1.12). Genes: uxaC (D1632_05895, A0A3M7LBP3)
  aldehydo-D-galacturonate = keto-D-tagaturonate [RHEA:27702]
  D-glucuronate = D-fructuronate [RHEA:13049]
